FoF1-type ATP synthase in Microterricola viridarii ERGS5 02

Genome GCF_001542775.1 (Actinomycetota); 8 of 12 orthologous groups present.

- AtpA, FoF1-type ATP synthase, alpha subunit (COG0056; EC 7.1.2.2): AWU67_RS02760 (WP_067226475.1, 543 aa)
  ATP + H2O + 4 H(+)(in) = ADP + phosphate + 5 H(+)(out)
- AtpD, FoF1-type ATP synthase, beta subunit (COG0055; EC 7.1.2.2): AWU67_RS02770 (WP_067226480.1, 487 aa)
  ATP + H2O + 4 H(+)(in) = ADP + phosphate + 5 H(+)(out)
- AtpG, FoF1-type ATP synthase, gamma subunit (COG0224; EC 7.1.2.2): AWU67_RS02765 (WP_067226478.1, 299 aa)
  ATP + H2O + 4 H(+)(in) = ADP + phosphate + 5 H(+)(out)
- AtpH, FoF1-type ATP synthase, delta subunit (COG0712; EC 7.1.2.2): AWU67_RS02755 (WP_067226472.1, 266 aa)
  ATP + H2O + 4 H(+)(in) = ADP + phosphate + 5 H(+)(out)
- AtpC, FoF1-type ATP synthase, epsilon subunit (COG0355; EC 7.1.2.2): AWU67_RS02775 (WP_067226482.1, 86 aa)
  ATP + H2O + 4 H(+)(in) = ADP + phosphate + 5 H(+)(out)
- AtpB, FoF1-type ATP synthase, membrane subunit a (COG0356; EC 7.1.2.2): AWU67_RS02740 (WP_067226461.1, 265 aa)
  ATP + H2O + 4 H(+)(in) = ADP + phosphate + 5 H(+)(out)
- AtpF, FoF1-type ATP synthase, membrane subunit b or b' (COG0711; EC 7.1.2.2): AWU67_RS02750 (WP_067226470.1, 188 aa)
  ATP + H2O + 4 H(+)(in) = ADP + phosphate + 5 H(+)(out)
- AtpE, FoF1-type ATP synthase, membrane subunit c/Archaeal/vacuolar-type H+-ATPase, subunit K (COG0636; EC 7.1.2.2): AWU67_RS02745 (WP_067226465.1, 78 aa)
  ATP + H2O + 4 H(+)(in) = ADP + phosphate + 5 H(+)(out)
Not found in this genome: AtpI (COG3312), AtpZ (COG5336), Atp1 (COG5756), AtpR (COG5757)
